L-serine biosynthesis in Desulfamplus magnetovallimortis

Class: Amino-acid biosynthesis. Proteins placed by automatic annotation (unreviewed entries).

Sub-pathway: L-serine from 3-phospho-D-glycerate
Step 1 of 3: phosphoglycerate dehydrogenase (EC 1.1.1.95); 2-oxoglutarate reductase (EC 1.1.1.399). Genes: serA (MTBBW1_1670013, A0A1W1H939)
  (2R)-3-phosphoglycerate + NAD(+) = 3-phosphooxypyruvate + NADH + H(+) [RHEA:12641]
  (R)-2-hydroxyglutarate + NAD(+) = 2-oxoglutarate + NADH + H(+) [RHEA:49612]
Step 2 of 3: phosphoserine transaminase (EC 2.6.1.52). Genes: serC (MTBBW1_410027, A0A1W1HH16)
  O-phospho-L-serine + 2-oxoglutarate = 3-phosphooxypyruvate + L-glutamate [RHEA:14329]
  4-(phosphooxy)-L-threonine + 2-oxoglutarate = (R)-3-hydroxy-2-oxo-4-phosphooxybutanoate + L-glutamate [RHEA:16573]
Step 3 of 3: phosphoserine phosphatase (EC 3.1.3.3). Genes: serB (MTBBW1_2360037, A0A1W1HDT1)
  O-phospho-L-serine + H2O = L-serine + phosphate [RHEA:21208]
  O-phospho-D-serine + H2O = D-serine + phosphate [RHEA:24873]
